# Wnt signaling pathway - Gavialis gangeticus (Gharial)
KEGG pathway ggn04310
Organism: Gavialis gangeticus (Gharial) (Eukaryotes > Animals > Reptiles > Crocodylia)
Derived from the reference map by orthology, which does not show that the pathway is active here.
Class: Environmental Information Processing > Signal transduction

Interactions and regulation (reference wiring, genes placed by orthology)
Key: -> activation, -| inhibition, => induced expression, =| repressed expression, --- binding, -+- dissociation, ..> indirect effect, -/- lost interaction, ... state change.
RSPO1 group (RSPO1, RSPO2, RSPO3, RSPO4) is linked to LGR4/LGR5/LGR6 (relation type not given)
RSPO1 group -| RNF43; ZNRF3
ZNRF3 -| FZD2 group (FZD2, FZD3, FZD4, FZD5, FZD6, FZD1, FZD7, FZD10, FZD9)
FZD2 group ..> DVL3/DVL1
DVL3/DVL1 -| GSK3B
DVL3/DVL1 --- CSNK2A2/CSNK2A1
GSK3B -| CTNNB1 (phosphorylation)
CTNNB1 -> TCF7 group (TCF7, TCF7L1, TCF7L2, LEF1)
TCF7 group => MYC; JUN; CCND1/CCND2/CCND3; PPARD; 109302391 [MMP7]
RNF43 -| FZD2 group
CER1 -| WNT2B group (WNT2B, WNT3, WNT4, WNT5A, WNT5B, WNT7A, WNT7B, WNT8B, WNT8A, WNT9A, WNT9B, WNT11, WNT16, 109291063 [WNT3], 109304205 [WNT4], 109300316 [WNT11], 109305432 [WNT1])
WNT2B group -> FZD2 group; LRP6
LRP6 --- FZD2 group
NOTUM -| WNT2B group
SERPINF1 -| LRP6
SFRP1 group (SFRP1, SFRP2, FRZB, SFRP4, SFRP5, 109303379 [SFRP2]) -| WNT2B group; FZD2 group
PRKACB --- PSEN1
PRKACB -| GSK3B
PRKACB phosphorylates CTNNB1
PSEN1 -> CTNNB1
CSNK1A1 --- AXIN1/AXIN2; CTNNB1
AXIN1/AXIN2 --- CSNK1E; DVL3/DVL1; GSK3B; APC2/APC; CTNNB1
APC2/APC --- CTNNB1; DVL3/DVL1
LZTS2 -| CTNNB1
MAP3K7 phosphorylates NLK
NLK -| TCF7 group (phosphorylation)
SIRT1 -| CTNNB1
RUVBL1 --- TCF7 group; CTNNB1
SMAD4 -> TCF7 group
CREBBP/EP300 --- TCF7 group
WIF1 -| WNT2B group
DKK1/DKK2 -| LRP6
SOST -| LRP6
BAMBI -> LRP6; FZD2 group (binding/association)
BAMBI -> DVL3/DVL1
APCDD1L/APCDD1 -| WNT2B group; LRP6
NKD1 -> DVL3/DVL1
NKD1 -| DVL3/DVL1
DVL3/DVL1 ..> RAC1/RAC2/RAC3
DVL3/DVL1 --- VANGL2/VANGL1; PRICKLE2/PRICKLE1
PRICKLE2/PRICKLE1 --- VANGL2/VANGL1
RAC1/RAC2/RAC3 -> MAPK8/MAPK9/MAPK10
APC2/APC --- SKP1
SKP1 --- TBL1XR1/TBL1X
TBL1XR1/TBL1X --- APC2/APC
TBL1XR1/TBL1X ubiquitinates CTNNB1
SIAH1 --- CACYBP; CTNNB1
CACYBP --- SKP1
BTRC/FBXW11 ubiquitinates CTNNB1
BTRC/FBXW11 --- SKP1
SKP1 --- CUL1
CUL1 --- RBX1
CTNNBIP1 -| CTNNB1
CTBP2/CTBP1/109289805 [CTBP] -| TCF7 group
TLE3 group (TLE3, TLE2, TLE1, 109294905 [GRO], 109297570 [GRO]) -| TCF7 group
CTNND2 -| TCF7 group
109300191 [RHOA] ..> MAPK8/MAPK9/MAPK10
109300191 [RHOA] -+- DAAM1/DAAM2
109300191 [RHOA] -> ROCK2
DAAM1/DAAM2 --- DVL3/DVL1
WNT11/109300316 [WNT11] -> FZD2 group
FZD2 group --- GPC4; ROR1/ROR2; RYK
INVS --- DVL3/DVL1
WNT5A/WNT5B -> FZD2 group
FZD2 group ..> PLCB1/PLCB4/PLCB2
PLCB1/PLCB4/PLCB2 is linked to CAMK2G/CAMK2A/CAMK2D, PPP3CB/PPP3CA/PPP3R1 and PRKCB via Calcium cation

Genes
109305432: protein Wnt-1 [K03209]
WNT2B (109295305): protein Wnt-2b [K00182]
109291063: protein Wnt-3a-like [K00312]
WNT3 (109301780): proto-oncogene Wnt-3 [K00312]
WNT4 (109293878): protein Wnt-4 [K00408]
109304205: protein Wnt-4-like [K00408]
WNT5A (109289102): protein Wnt-5a [K00444]
WNT5B (109296421): protein Wnt-5b [K00444]
WNT7A (109288860): protein Wnt-7a [K00572]
WNT7B (109296520): protein Wnt-7b [K00572]
WNT8B (109287246): protein Wnt-8b [K00714]
WNT8A (109289924): protein Wnt-8a [K00714]
WNT9A (109291168): protein Wnt-9a [K01064]
WNT9B (109301677): protein Wnt-9b [K01064]
109300316: protein Wnt-11b-like [K01384]
WNT11 (109303159): protein Wnt-11 isoform X1 [K01384]
WNT16 (109292006): protein Wnt-16 [K01558]
CER1 (109297639): cerberus [K01645]
NOTUM (109294458): LOW QUALITY PROTEIN: palmitoleoyl-protein carboxylesterase NOTUM [K19882; EC 3.1.1.98]
WIF1 (109295695): wnt inhibitory factor 1 isoform X1 [K01691]
SOST (109302116): sclerostin [K16834]
DKK1 (109290902): dickkopf-related protein 1 [K02165]
DKK2 (109301056): dickkopf-related protein 2 [K02165]
SERPINF1 (109293397): pigment epithelium-derived factor [K19614]
SFRP1 (109295458): secreted frizzled-related protein 1 [K02166]
SFRP2 (109300829): secreted frizzled-related protein 2 [K02176]
109303379: secreted frizzled-related protein 2-like isoform X1 [K02176]
FRZB (109301821): secreted frizzled-related protein 3 [K25481]
SFRP4 (109291853): secreted frizzled-related protein 4 [K02185]
SFRP5 (109287258): secreted frizzled-related protein 5 [K02222]
RSPO1 (109294231): R-spondin-1 [K19471]
RSPO2 (109305132): R-spondin-2 [K23097]
RSPO3 (109299795): R-spondin-3 isoform X1 [K23098]
RSPO4 (109292543): R-spondin-4 isoform X1 [K23099]
LGR4 (109299024): leucine-rich repeat-containing G-protein coupled receptor 4 [K04309]
LGR5 (109296371): leucine-rich repeat-containing G-protein coupled receptor 5 [K04308]
LGR6 (109295133): leucine-rich repeat-containing G-protein coupled receptor 6 [K08399]
RNF43 (109290284): E3 ubiquitin-protein ligase RNF43 [K15694; EC 2.3.2.27]
ZNRF3 (109290639): E3 ubiquitin-protein ligase ZNRF3 [K16273; EC 2.3.2.27]
FZD1 (109291109): frizzled-1 [K02432]
FZD7 (109301674): frizzled-7 [K02432]
FZD2 (109302064): frizzled-2 [K02235]
FZD3 (109300229): frizzled-3 isoform X1 [K02329]
FZD4 (109302862): frizzled-4 [K02354]
FZD5 (109301664): frizzled-5 [K02375]
FZD6 (109305116): frizzled-6 [K02376]
FZD10 (109290492): frizzled-10 [K02842]
FZD9 (109292363): frizzled-9 [K02842]
LRP6 (109296532): low-density lipoprotein receptor-related protein 6 [K03068]
BAMBI (109291290): BMP and activin membrane-bound inhibitor homolog [K10162]
APCDD1L (109292641): protein APCDD1-like [K25812]
APCDD1 (109303182): protein APCDD1 [K25812]
CSNK1E (109296012): casein kinase I isoform X1 [K08960; EC 2.7.11.1]
CCDC88C (109299313): protein Daple [K25811]
DVL3 (109288054): segment polarity protein dishevelled homolog DVL-3 isoform X1 [K02353]
DVL1 (109293747): segment polarity protein dishevelled homolog DVL-1 isoform X1 [K02353]
CSNK2A2 (109289314): casein kinase II subunit alpha' [K03097; EC 2.7.11.1]
CSNK2A1 (109292534): casein kinase II subunit alpha isoform X1 [K03097; EC 2.7.11.1]
NKD1 (109289596): LOW QUALITY PROTEIN: protein naked cuticle homolog 1 [K03213]
GSK3B (109304193): glycogen synthase kinase-3 beta [K03083; EC 2.7.11.26]
CTNNB1 (109291788): catenin beta-1 isoform X1 [K02105]
AXIN1 (109290681): axin-1 [K02157]
AXIN2 (109296880): axin-2 isoform X1 [K04385]
APC2 (109294711): adenomatous polyposis coli protein 2 [K02085]
APC (109297482): adenomatous polyposis coli protein isoform X1 [K02085]
CSNK1A1 (109290056): casein kinase I isoform X1 [K08957; EC 2.7.11.1]
TCF7 (109289961): transcription factor 7 isoform X1 [K02620]
TCF7L1 (109286704): transcription factor 7-like 1 [K04490]
TCF7L2 (109287622): transcription factor 7-like 2 isoform X1 [K04491]
LEF1 (109301061): lymphoid enhancer-binding factor 1 isoform X1 [K04492]
LZTS2 (109287182): leucine zipper putative tumor suppressor 2 [K26471]
CTNNBIP1 (109293696): beta-catenin-interacting protein 1 [K04493]
CBY1 (109296005): protein chibby homolog 1 [K23402]
MCC (109297489): colorectal mutant cancer protein isoform X1 [K26734]
SIRT1 (109291012): NAD-dependent protein deacetylase sirtuin-1 [K11411; EC 2.3.1.286]
CTBP2 (109287698): C-terminal-binding protein 2 isoform X1 [K04496; EC 1.1.1.428]
109289805: C-terminal-binding protein 2 isoform X1 [K04496; EC 1.1.1.428]
CTBP1 (109303737): C-terminal-binding protein 1 isoform X1 [K04496; EC 1.1.1.428]
TLE3 (109288404): transducin-like enhancer protein 3 isoform X1 [K04497]
TLE2 (109294904): transducin-like enhancer protein 2 isoform X1 [K04497]
109294905: transducin-like enhancer protein 1 isoform X1 [K04497]
TLE1 (109297567): transducin-like enhancer protein 1 isoform X1 [K04497]
109297570: transducin-like enhancer protein 4 isoform X1 [K04497]
CTNND2 (109300505): catenin delta-2 isoform X1 [K23491]
CREBBP (109290785): CREB-binding protein [K04498; EC 2.3.1.48]
EP300 (109295956): histone acetyltransferase p300 isoform X1 [K04498; EC 2.3.1.48]
RUVBL1 (109289062): ruvB-like 1 [K04499; EC 5.6.2.4]
SMAD4 (109301075): mothers against decapentaplegic homolog 4 [K04501]
SMAD3 (109288422): mothers against decapentaplegic homolog 3 [K23605]
MAP3K7 (109299677): mitogen-activated protein kinase kinase kinase 7 isoform X1 [K04427; EC 2.7.11.25]
NLK (109293226): serine/threonine-protein kinase NLK isoform X1 [K04468; EC 2.7.11.24]
MYC (109299072): myc proto-oncogene protein [K04377]
JUN (109286591): transcription factor AP-1 [K04448]
CCND1 (109298996): G1/S-specific cyclin-D1 [K04503]
CCND2 (109296569): G1/S-specific cyclin-D2 isoform X1 [K10151]
CCND3 (109295394): G1/S-specific cyclin-D3 isoform X1 [K10152]
CCN4 (109305207): WNT1-inducible-signaling pathway protein 1 isoform X1 [K22471]
PPARD (109295344): LOW QUALITY PROTEIN: peroxisome proliferator-activated receptor delta [K04504]
109302391: macrophage metalloelastase-like [K01397; EC 3.4.24.23]
PSEN1 (109298818): presenilin-1 isoform X1 [K04505; EC 3.4.23.-]
PRKACB (109286784): cAMP-dependent protein kinase catalytic subunit beta isoform X1 [K04345; EC 2.7.11.11]
SIAH1 (109289579): E3 ubiquitin-protein ligase SIAH1 isoform X1 [K04506; EC 2.3.2.27]
CACYBP (109286986): calcyclin-binding protein [K04507]
SKP1 (109289962): S-phase kinase-associated protein 1 [K03094]
TBL1XR1 (109288000): F-box-like/WD repeat-containing protein TBL1XR1 isoform X1 [K04508]
TBL1X (109302802): F-box-like/WD repeat-containing protein TBL1X [K04508]
BTRC (109287546): F-box/WD repeat-containing protein 1A isoform X1 [K03362]
FBXW11 (109290155): F-box/WD repeat-containing protein 11 isoform X1 [K03362]
CUL1 (109291896): cullin-1 isoform X1 [K03347]
RBX1 (109295958): E3 ubiquitin-protein ligase RBX1 isoform X1 [K03868; EC 2.3.2.32]
CELSR1 (109292111): cadherin EGF LAG seven-pass G-type receptor 1 [K04600]
CELSR2 (109295072): cadherin EGF LAG seven-pass G-type receptor 2 [K04601]
CELSR3 (109288851): cadherin EGF LAG seven-pass G-type receptor 3 [K04602]
VANGL2 (109303080): vang-like protein 2 [K04510]
VANGL1 (109304577): vang-like protein 1 [K04510]
PRICKLE2 (109288999): prickle-like protein 2 [K04511]
PRICKLE1 (109295648): prickle-like protein 1 [K04511]
INVS (109291924): inversin isoform X1 [K19626]
ANKRD6 (109299866): ankyrin repeat domain-containing protein 6 isoform X1 [K21435]
DAAM1 (109298352): disheveled-associated activator of morphogenesis 1 [K04512]
DAAM2 (109304560): disheveled-associated activator of morphogenesis 2 isoform X1 [K04512]
109300191: rho-related GTP-binding protein RhoC-like isoform X1 [K04513]
ROCK2 (109300164): rho-associated protein kinase 2 [K17388; EC 2.7.11.39]
RAC1 (109294482): ras-related C3 botulinum toxin substrate 1 isoform X1 [K04392]
RAC2 (109296048): ras-related C3 botulinum toxin substrate 2 isoform X1 [K07860]
RAC3 (109286903): ras-related C3 botulinum toxin substrate 3 [K07861]
MAPK8 (109287450): mitogen-activated protein kinase 8 isoform X1 [K04440; EC 2.7.11.24]
MAPK9 (109289915): mitogen-activated protein kinase 9 isoform X1 [K04440; EC 2.7.11.24]
MAPK10 (109303636): mitogen-activated protein kinase 10 isoform X1 [K04440; EC 2.7.11.24]
GPC4 (109300334): glypican-4 [K08110]
ROR1 (109305442): inactive tyrosine-protein kinase transmembrane receptor ROR1 [K05122; EC 2.7.10.1]
ROR2 (109297508): tyrosine-protein kinase transmembrane receptor ROR2 [K05123; EC 2.7.10.1]
RYK (109294604): tyrosine-protein kinase RYK [K05128; EC 2.7.10.1]
PLCB1 (109296708): 1-phosphatidylinositol 4,5-bisphosphate phosphodiesterase beta-1 isoform X1 [K05858; EC 3.1.4.11]
PLCB4 (109296711): 1-phosphatidylinositol 4,5-bisphosphate phosphodiesterase beta-4 isoform X1 [K05858; EC 3.1.4.11]
PLCB2 (109298736): 1-phosphatidylinositol 4,5-bisphosphate phosphodiesterase beta-2 [K05858; EC 3.1.4.11]
CAMK2G (109287379): calcium/calmodulin-dependent protein kinase type II subunit gamma isoform X1 [K04515; EC 2.7.11.17]
CAMK2A (109289889): calcium/calmodulin-dependent protein kinase type II subunit alpha isoform X1 [K04515; EC 2.7.11.17]
CAMK2D (109301094): calcium/calmodulin-dependent protein kinase type II subunit delta isoform X1 [K04515; EC 2.7.11.17]
PPP3CB (109287395): serine/threonine-protein phosphatase 2B catalytic subunit beta isoform isoform X1 [K04348; EC 3.1.3.16]
PPP3CA (109303669): serine/threonine-protein phosphatase 2B catalytic subunit alpha isoform [K04348; EC 3.1.3.16]
PPP3R1 (109296923): calcineurin subunit [K06268]
PRKCB (109294289): protein kinase [K19662; EC 2.7.11.13]
